A KEGG organism pathway
Organism: Allobaculum sp. Allo2 (Prokaryotes > Bacteria > other Bacillota > Allobaculum)
Projected from a reference pathway through KEGG orthologs, so not all of it need apply to this organism.
Only part of this genome's gene assignments is listed here.

[Reactions]
Acetoacetyl-CoA => Acetyl-CoA. 2 Acetyl-CoA <=> CoA + Acetoacetyl-CoA (R00238, EC 2.3.1.9). Catalysed by acetyl-CoA C-acetyltransferase: KWG61_10200.
Formate + Tetrahydrofolate => 10-Formyltetrahydrofolate. Tetrahydrofolate + Formate + ATP <=> ADP + Orthophosphate + 10-Formyltetrahydrofolate (R00943, EC 6.3.4.3). Catalysed by formate--tetrahydrofolate ligase: KWG61_11555.
10-Formyltetrahydrofolate => 5,10-Methenyltetrahydrofolate. 5,10-Methenyltetrahydrofolate + H2O <=> 10-Formyltetrahydrofolate + H+ (R01655, EC 3.5.4.9). Catalysed by methylenetetrahydrofolate dehydrogenase (NADP+) / methenyltetrahydrofolate cyclohydrolase: folD (KWG61_14930).
5,10-Methenyltetrahydrofolate => 5,10-Methylenetetrahydrofolate. 5,10-Methylenetetrahydrofolate + NADP+ <=> 5,10-Methenyltetrahydrofolate + NADPH (R01220, EC 1.5.1.5). Catalysed by methylenetetrahydrofolate dehydrogenase (NADP+) / methenyltetrahydrofolate cyclohydrolase: folD.
Acetyl-CoA <=> Acetyl phosphate. Acetyl-CoA + Orthophosphate <=> CoA + Acetyl phosphate (R00230, EC 2.3.1.8). Catalysed by phosphate acetyltransferase: pta (KWG61_00455).

This pathway is Carbon fixation pathways in prokaryotes - Allobaculum sp. Allo2.
KEGG pathway allo00720
Class: Metabolism > Energy metabolism
